Fe-Mo cofactor biosynthesis in Bacteroides salyersiae CL02T12C01

Class: Cofactor biosynthesis. Proteins placed by automatic annotation (unreviewed entries).

Other members. Genes: HMPREF1071_03241 (I8YBQ9)
